A KEGG organism pathway
Organism: Camelus ferus (Wild Bactrian camel) (Eukaryotes > Animals > Mammals > Artiodactyla)
The steps and any description are KEGG's general ones. This genome's genes are matched to them by orthology.

Reaction sequence 1
1. Choline => Choline phosphate. ATP + Choline <=> ADP + Choline phosphate (R01021, EC 2.7.1.32). Catalysed by choline/ethanolamine kinase: CHKA (102520301).
2. Choline phosphate => CDP-choline. CTP + Choline phosphate <=> Diphosphate + CDP-choline (R01890, EC 2.7.7.15). Catalysed by choline-phosphate cytidylyltransferase: PCYT1A (102510384), PCYT1B (102521961).
3. CDP-choline => Phosphatidylcholine. CDP-choline + 1,2-Diacyl-sn-glycerol <=> CMP + Phosphatidylcholine (R01321, EC 2.7.8.2). Catalysed by diacylglycerol cholinephosphotransferase: CHPT1 (102508627); choline/ethanolamine phosphotransferase: CEPT1 (102513980).

Reaction sequence 2
1. Phosphatidylethanolamine => Phosphatidyl-N-methylethanolamine. S-Adenosyl-L-methionine + Phosphatidylethanolamine <=> S-Adenosyl-L-homocysteine + Phosphatidyl-N-methylethanolamine (R02056, EC 2.1.1.17). Catalysed by phosphatidylethanolamine/phosphatidyl-N-methylethanolamine N-methyltransferase: PEMT (102522081).
2. Phosphatidyl-N-methylethanolamine => Phosphatidyl-N-dimethylethanolamine. S-Adenosyl-L-methionine + Phosphatidyl-N-methylethanolamine <=> S-Adenosyl-L-homocysteine + Phosphatidyl-N-dimethylethanolamine (R03424, EC 2.1.1.71). Catalysed by phosphatidylethanolamine/phosphatidyl-N-methylethanolamine N-methyltransferase: PEMT.
3. Phosphatidyl-N-dimethylethanolamine => Phosphatidylcholine. S-Adenosyl-L-methionine + Phosphatidyl-N-dimethylethanolamine <=> S-Adenosyl-L-homocysteine + Phosphatidylcholine (R01320, EC 2.1.1.71). Catalysed by phosphatidylethanolamine/phosphatidyl-N-methylethanolamine N-methyltransferase: PEMT.

Reaction sequence 3
1. Ethanolamine => Ethanolamine phosphate. ATP + Ethanolamine <=> ADP + Ethanolamine phosphate (R01468, EC 2.7.1.82). Catalysed by ethanolamine kinase: ETNK2 (102511380), ETNK1 (102514150); choline/ethanolamine kinase: CHKA.
2. Ethanolamine phosphate => CDP-ethanolamine. CTP + Ethanolamine phosphate <=> Diphosphate + CDP-ethanolamine (R02038, EC 2.7.7.14). Catalysed by ethanolamine-phosphate cytidylyltransferase: PCYT2 (102504785).
3. CDP-ethanolamine => Phosphatidylethanolamine. CDP-ethanolamine + 1,2-Diacyl-sn-glycerol <=> CMP + Phosphatidylethanolamine (R02057, EC 2.7.8.1). Catalysed by ethanolaminephosphotransferase: SELENOI (102507903); choline/ethanolamine phosphotransferase: CEPT1.

Reaction sequence 4 (genes listed for only part of it)
1. Phosphatidate => CDP-diacylglycerol. CTP + Phosphatidate <=> Diphosphate + CDP-diacylglycerol (R01799, EC 2.7.7.41). Catalysed by phosphatidate cytidylyltransferase: CDS1 (102508644), CDS2 (102508706).
2. CDP-diacylglycerol => Phosphatidylserine. Reaction R01800. No gene is listed for this step.
3. Phosphatidylserine => Phosphatidylethanolamine. Phosphatidylserine <=> Phosphatidylethanolamine + CO2 (R02055, EC 4.1.1.65). Catalysed by phosphatidylserine decarboxylase: PISD (102518672).

Further reactions
Choline => Acetylcholine. Acetyl-CoA + Choline <=> CoA + Acetylcholine (R01023, EC 2.3.1.6). Catalysed by choline O-acetyltransferase: CHAT (102512463).
Acetylcholine => Choline. Acetylcholine + H2O <=> Choline + Acetate (R01026, EC 3.1.1.7). Catalysed by acetylcholinesterase: ACHE (102504654).
Choline phosphate => Choline. Choline phosphate + H2O <=> Choline + Orthophosphate (R06871, EC 3.1.3.75). Catalysed by phosphoethanolamine/phosphocholine phosphatase: PHOSPHO1 (102520575).
Phosphatidylcholine => Phosphatidate. Phosphatidylcholine + H2O <=> Phosphatidate + Choline (R01310, EC 3.1.4.4). Catalysed by phospholipase D1/2: PLD1 (102505040), PLD2 (102520901); phospholipase D3/4: PLD4 (102513519), PLD3 (102523987).
Phosphatidate => 1,2-Diacyl-sn-glycerol. Phosphatidate + H2O <=> 1,2-Diacyl-sn-glycerol + Orthophosphate (R02239, EC 3.1.3.4). Catalysed by phospholipid phosphatase: PLPP1 (102507880), PLPP3 (102510542), PLPP2 (102517507); phosphatidate phosphatase LPIN: LPIN3 (102503773), LPIN2 (102511698), LPIN1 (102513388); diacylglycerol diphosphate phosphatase / phosphatidate phosphatase: PLPP4 (102516833), PLPP5 (102519949).
1,2-Diacyl-sn-glycerol => Phosphatidate. ATP + 1,2-Diacyl-sn-glycerol <=> ADP + Phosphatidate (R02240, EC 2.7.1.107). Catalysed by diacylglycerol kinase (ATP): DGKA (102503477), DGKZ (102505719), DGKD (102506691), DGKE (102507603), DGKH (102508008), DGKQ (102508977), DGKG (102509193), DGKI (102510784), DGKB (102516227), DGKK (102521472).
Phosphatidylcholine => 1-Acyl-sn-glycero-3-phosphocholine. Phosphatidylcholine + H2O <=> 1-Acyl-sn-glycero-3-phosphocholine + Fatty acid (R01315, EC 3.1.1.4). Catalysed by secretory phospholipase A2: PLA2G12B (102506872), PLA2G2E (102508872), PLA2G2A (102509111), 102513958, PLA2G1B (102517343), PLA2G5 (102520380), PLA2G2D (102520622), PLA2G2F (102520853), PLA2G2C (102521097), PLA2G3 (102521660), PLA2G12A (102523015); phospholipase B1, membrane-associated: PLB1 (102503939); cytosolic phospholipase A2: PLA2G4D (102507142), PLA2G4A (102509341), 102516599, PLA2G4E (102517096), PLA2G4F (102517351); calcium-independent phospholipase A2: PLA2G6 (102514758); HRAS-like suppressor 3: PLAAT3 (102524487).
1-Acyl-sn-glycero-3-phosphocholine => Phosphatidylcholine. Acyl-CoA + 1-Acyl-sn-glycero-3-phosphocholine <=> CoA + Phosphatidylcholine (R01318, EC 2.3.1.23). Catalysed by lysophosphatidylcholine acyltransferase / lyso-PAF acetyltransferase: LPCAT1 (102509280), LPCAT2 (102510009), 102522183; lysophospholipid acyltransferase: LPCAT4 (102507320); lysophospholipid acyltransferase 5: LPCAT3 (102516118).
Phosphatidylcholine => 2-Acyl-sn-glycero-3-phosphocholine. Phosphatidylcholine + H2O <=> 2-Acyl-sn-glycero-3-phosphocholine + Fatty acid (R01316, EC 3.1.1.32). Catalysed by HRAS-like suppressor 3: PLAAT3.
Phosphatidylcholine => 1-Acyl-sn-glycero-3-phosphocholine. Phosphatidylcholine + Sterol <=> 1-Acyl-sn-glycero-3-phosphocholine + Steryl ester (R02114, EC 2.3.1.43). Catalysed by lecithin-cholesterol acyltransferase: LCAT (102521480).
1-Acyl-sn-glycero-3-phosphocholine => sn-Glycero-3-phosphocholine. 1-Acyl-sn-glycero-3-phosphocholine + H2O <=> sn-Glycero-3-phosphocholine + Fatty acid (R02746, EC 3.1.1.5). Catalysed by lysophospholipase I: LYPLA1 (102514590); lysophospholipase III: PLA2G15 (102520182); phospholipase B1, membrane-associated: PLB1; lysophospholipid hydrolase: PNPLA7 (102520317), PNPLA6 (102521535).
sn-Glycero-3-phosphocholine => sn-Glycerol 3-phosphate + Choline. sn-Glycero-3-phosphocholine + H2O <=> Choline + sn-Glycerol 3-phosphate (R01030, EC 3.1.4.2). Catalysed by glycerophosphocholine phosphodiesterase GPCPD1: GPCPD1 (102516881); glycerophosphocholine phosphodiesterase: GDPD5 (102524288).
sn-Glycerol 3-phosphate <=> Glycerone phosphate. sn-Glycerol 3-phosphate + NAD+ <=> Glycerone phosphate + NADH + H+ (R00842, EC 1.1.1.8). Catalysed by glycerol-3-phosphate dehydrogenase (NAD+): GPD1 (102507052), GPD1L (102516492).
Glycerone phosphate => Acylglycerone phosphate. Acyl-CoA + Glycerone phosphate <=> CoA + Acylglycerone phosphate (R01013, EC 2.3.1.42). Catalysed by glyceronephosphate O-acyltransferase: GNPAT (102522815).
1-Acyl-sn-glycerol 3-phosphate => Phosphatidate. Phosphatidate + CoA <=> 1-Acyl-sn-glycerol 3-phosphate + Acyl-CoA (R02241, EC 2.3.1.51). Catalysed by lysophosphatidate acyltransferase: AGPAT2 (102515113), AGPAT1 (102522717); lysocardiolipin and lysophospholipid acyltransferase: LCLAT1 (102522556); lysophospholipid acyltransferase 1/2: MBOAT1 (102513976), MBOAT2 (102514768); lysophosphatidic acid acyltransferase / lysophosphatidylinositol acyltransferase: AGPAT4 (102509567), AGPAT3 (102518794); lysophosphatidiate acyltransferase: AGPAT5 (102508745).
sn-Glycerol 3-phosphate <=> Glycerone phosphate. sn-Glycerol 3-phosphate + FAD <=> Glycerone phosphate + FADH2 (R00848, EC 1.1.5.3). Catalysed by glycerol-3-phosphate dehydrogenase: GPD2 (102519983).
sn-Glycerol 3-phosphate => 1-Acyl-sn-glycerol 3-phosphate. sn-Glycerol 3-phosphate + Acyl-CoA <=> 1-Acyl-sn-glycerol 3-phosphate + CoA (R00851, EC 2.3.1.15). Catalysed by glycerol-3-phosphate O-acyltransferase 1/2: GPAT2 (102507580), GPAM (102512921); glycerol-3-phosphate O-acyltransferase 3/4: GPAT4 (102506566), GPAT3 (102518062).
CDP-glycerol => sn-Glycerol 3-phosphate. CDP-glycerol + H2O <=> CMP + sn-Glycerol 3-phosphate (R00855, EC 3.6.1.16). Catalysed by manganese-dependent ADP-ribose/CDP-alcohol diphosphatase: ADPRM (102511144).
Phosphatidylcholine => Phosphatidylserine. Phosphatidylcholine + L-Serine <=> Phosphatidylserine + Choline (R07377). Catalysed by phosphatidylserine synthase 1: PTDSS1 (102518713).
Phosphatidylserine => 2-Acyl-sn-glycero-3-phosphoserine. Phosphatidylserine + H2O <=> 2-Acyl-sn-glycero-3-phosphoserine + Fatty acid (R04034, EC 3.1.1.111, 3.1.1.32). Catalysed by phosphatidylserine sn-1 acylhydrolase: PLA1A (102503620); HRAS-like suppressor 3: PLAAT3.
2-Acyl-sn-glycero-3-phosphocholine => sn-Glycero-3-phosphocholine. 2-Acyl-sn-glycero-3-phosphocholine + H2O <=> sn-Glycero-3-phosphocholine + Fatty acid (R02747, EC 3.1.1.5). Catalysed by lysophospholipase II: LYPLA2 (102516680); phospholipase B1, membrane-associated: PLB1; lysophospholipid hydrolase: PNPLA7, PNPLA6.
Phosphatidylethanolamine => Phosphatidate. Phosphatidylethanolamine + H2O <=> Ethanolamine + Phosphatidate (R02051, EC 3.1.4.4). Catalysed by phospholipase D1/2: PLD1, PLD2; phospholipase D3/4: PLD4, PLD3.
Phosphatidylethanolamine => Ethanolamine phosphate + 1,2-Diacyl-sn-glycerol. Phosphatidylethanolamine + H2O <=> 1,2-Diacyl-sn-glycerol + Ethanolamine phosphate (R02052, EC 3.1.4.62). Catalysed by sphingomyelin synthase / ceramide phosphoethanolamine synthase / phosphatidylethanolamine phospholipase C: SGMS1 (102508365), SGMS2 (102509917); ceramide phosphoethanolamine synthase / phosphatidylethanolamine phospholipase C: SAMD8 (102519665).
Ethanolamine phosphate => Acetaldehyde. Ethanolamine phosphate + H2O <=> Acetaldehyde + Ammonia + Orthophosphate (R00748, EC 4.2.3.2). Catalysed by ethanolamine-phosphate phospho-lyase: ETNPPL (102512127).
Ethanolamine phosphate => Ethanolamine. Ethanolamine phosphate + H2O <=> Ethanolamine + Orthophosphate (R06870, EC 3.1.3.75). Catalysed by phosphoethanolamine/phosphocholine phosphatase: PHOSPHO1.
Phosphatidylethanolamine => 1-Acyl-sn-glycero-3-phosphoethanolamine. Phosphatidylethanolamine + H2O <=> 1-Acyl-sn-glycero-3-phosphoethanolamine + Fatty acid (R02053, EC 3.1.1.4). Catalysed by secretory phospholipase A2: PLA2G12B, PLA2G2E, PLA2G2A, 102513958, PLA2G1B, PLA2G5, PLA2G2D, PLA2G2F, PLA2G2C, PLA2G3, PLA2G12A; phospholipase B1, membrane-associated: PLB1; cytosolic phospholipase A2: PLA2G4D, PLA2G4A, 102516599, PLA2G4E, PLA2G4F; calcium-independent phospholipase A2: PLA2G6; HRAS-like suppressor 3: PLAAT3.
1-Acyl-sn-glycero-3-phosphoethanolamine => sn-Glycero-3-phosphoethanolamine. 1-Acyl-sn-glycero-3-phosphoethanolamine + H2O <=> Fatty acid + sn-Glycero-3-phosphoethanolamine (R03416, EC 3.1.1.5). Catalysed by lysophospholipase I: LYPLA1; phospholipase B1, membrane-associated: PLB1; lysophospholipid hydrolase: PNPLA7, PNPLA6.
sn-Glycero-3-phosphoethanolamine => Ethanolamine + sn-Glycerol 3-phosphate. sn-Glycero-3-phosphoethanolamine + H2O <=> Ethanolamine + sn-Glycerol 3-phosphate (R01470, EC 3.1.4.2). Catalysed by glycerophosphocholine phosphodiesterase GPCPD1: GPCPD1; glycerophosphocholine phosphodiesterase: GDPD5.
1-Acyl-sn-glycero-3-phosphoethanolamine => Phosphatidylethanolamine. Phosphatidylethanolamine + CoA <=> 1-Acyl-sn-glycero-3-phosphoethanolamine + Acyl-CoA (R04480, EC 2.3.1.23). Catalysed by lysophospholipid acyltransferase: LPCAT4; lysophospholipid acyltransferase 5: LPCAT3; lysophospholipid acyltransferase 1/2: MBOAT1, MBOAT2.
Phosphatidylethanolamine => 2-Acyl-sn-glycero-3-phosphoethanolamine. Phosphatidylethanolamine + H2O <=> 2-Acyl-sn-glycero-3-phosphoethanolamine + Fatty acid (R02054, EC 3.1.1.32). Catalysed by HRAS-like suppressor 3: PLAAT3.
2-Acyl-sn-glycero-3-phosphoethanolamine => sn-Glycero-3-phosphoethanolamine. 2-Acyl-sn-glycero-3-phosphoethanolamine + H2O <=> Fatty acid + sn-Glycero-3-phosphoethanolamine (R03417, EC 3.1.1.5). Catalysed by lysophospholipase II: LYPLA2; phospholipase B1, membrane-associated: PLB1; lysophospholipid hydrolase: PNPLA7, PNPLA6.
Phosphatidylethanolamine => Phosphatidylserine. Phosphatidylethanolamine + L-Serine <=> Phosphatidylserine + Ethanolamine (R07376, EC 2.7.8.29). Catalysed by phosphatidylserine synthase 2: 106731055.
CDP-diacylglycerol => Phosphatidylglycerophosphate. CDP-diacylglycerol + sn-Glycerol 3-phosphate <=> CMP + Phosphatidylglycerophosphate (R01801, EC 2.7.8.5). Catalysed by CDP-diacylglycerol---glycerol-3-phosphate 3-phosphatidyltransferase: PGS1 (102511053).
CDP-diacylglycerol + Phosphatidylglycerol => Cardiolipin. Phosphatidylglycerol + CDP-diacylglycerol <=> Cardiolipin + CMP (R02030, EC 2.7.8.41). Catalysed by cardiolipin synthase (CMP-forming): CRLS1 (102515181).
Monolysocardiolipin => Cardiolipin. Acyl-CoA + Monolysocardiolipin <=> CoA + Cardiolipin (R09037, EC 2.3.1.-). Catalysed by monolysocardiolipin acyltransferase: TAFAZZIN (102520861); lysocardiolipin and lysophospholipid acyltransferase: LCLAT1.
CDP-diacylglycerol => 1-Phosphatidyl-D-myo-inositol. CDP-diacylglycerol + myo-Inositol <=> CMP + 1-Phosphatidyl-D-myo-inositol (R01802, EC 2.7.8.11). Catalysed by CDP-diacylglycerol--inositol 3-phosphatidyltransferase: CDIPT (102522807).
1-Acylglycerophosphoinositol => 1-Phosphatidyl-D-myo-inositol. Acyl-CoA + 1-Acylglycerophosphoinositol <=> CoA + 1-Phosphatidyl-D-myo-inositol (R09034, EC 2.3.1.-). Catalysed by lysocardiolipin and lysophospholipid acyltransferase: LCLAT1; lysophospholipid acyltransferase 7: MBOAT7 (102514662); lysophosphatidic acid acyltransferase / lysophosphatidylinositol acyltransferase: AGPAT4, AGPAT3.
1-Acyl-sn-glycero-3-phosphoserine => Phosphatidylserine. Acyl-CoA + 1-Acyl-sn-glycero-3-phosphoserine <=> CoA + Phosphatidylserine (R09035, EC 2.3.1.-). Catalysed by lysophospholipid acyltransferase: LPCAT4; lysophospholipid acyltransferase 5: LPCAT3; lysophospholipid acyltransferase 1/2: MBOAT1, MBOAT2.
1-Acyl-sn-glycero-3-phosphoglycerol => Phosphatidylglycerol. Acyl-CoA + 1-Acyl-sn-glycero-3-phosphoglycerol <=> CoA + Phosphatidylglycerol (R09036, EC 2.3.1.-). Catalysed by lysophosphatidylcholine acyltransferase / lyso-PAF acetyltransferase: LPCAT1, LPCAT2, 102522183; lysophospholipid acyltransferase: LPCAT4; lysocardiolipin and lysophospholipid acyltransferase: LCLAT1; lysophosphatidylglycerol acyltransferase 1: LPGAT1 (102508362).

This pathway is Glycerophospholipid metabolism - Camelus ferus (Wild Bactrian camel).
KEGG pathway cfr00564
Class: Metabolism > Lipid metabolism

Modules complete in this genome
Phosphatidylcholine (PC) biosynthesis, choline => PC (M00090)
Phosphatidylcholine (PC) biosynthesis, PE => PC (M00091)
Phosphatidylethanolamine (PE) biosynthesis, ethanolamine => PE (M00092)
